Clusters of the STRING functional association network
Organism: Faecalicatena contorta

Thioredoxin-like [2Fe-2S] ferredoxin, and Iron hydrogenase, subset: nqo1_1, CUO49665.1, nqo2_1, CUP08708.1, nqo1_2, nuoE_2, nqo2_2, CUP23412.1, nqo1_3, CUP23464.1
Mixed, incl. Peptidase U32, and Cell cycle protein: CUO48931.1, CUO48962.1, CUO48988.1, pbpA_1, ftsW_1, yhbU_2, CUO49089.1
Thioredoxin-like [2Fe-2S] ferredoxin, and 4Fe-4S binding domain: nqo1_1, nqo2_1, CUP08708.1, nqo1_2, nuoE_2
Mixed, incl. Type II secretion system (T2SS), protein F, and Type II/IV secretion system protein: CUO82898.1, CUO82909.1, CUO82967.1, CUO82992.1, ptlH, CUO83043.1
Mixed, incl. Mannose type O-glycan biosynthesis, and Cytoskeleton-dependent cytokinesis: CUN60889.1, tetC, CUO10084.1, sleB_2, CUO78349.1, CUP05153.1, CUP09174.1
Mixed, incl. Sulfatase, and Folylpolyglutamate synthetase: valS, CUO93531.1, fgs_1, CUO93587.1, CUO93604.1
Mixed, incl. Sigma-54 interaction domain, ATP-binding site 1, and Peptidase M50: CUN80076.1, lytM, ftsX, ftsE, cdaR_1
Mixed, incl. Regulation of cell shape, and Peptidoglycan catabolic process: CUN69900.1, murE, penA_1, CUN93311.1, ddl, murF, CUN99181.1, maf, ddrA, sle1_1, murC, CUO32807.1, cwlS_2, ripB, dacB_1, lytC, mreB_1, mrcA_1, mrcA_2, sle1_3, murG, amiC, CUO83321.1, dacB_2, mrdB, minD, minC, pbpA_2, CUO84344.1, CUO84424.1, mreB_2, CUO84471.1, CUO84489.1, CUO84517.1, CUO84543.1, miaA, miaB_2, ugtP, CUO93188.1, murB, cwlC, CUP12918.1, ftsW_2, mraZ, rsmH_2, penA_2, penA_3, mraY, murD, ftsW_3, ftsZ, dacB_3, bag_4, dacC, CUP32044.1, cobQ_2, dacB_4, CUP35056.1
Mixed, incl. Regulation of cell shape, and Penicillin-binding Protein dimerisation domain: murE, penA_1, ddl, murF, maf, ddrA, murC, mreB_1, murG, mrdB, minD, minC, pbpA_2, CUO84344.1, CUO84424.1, mreB_2, CUO84471.1, CUO84489.1, CUO84517.1, CUO84543.1, miaA, miaB_2, ugtP, murB, ftsW_2, mraZ, rsmH_2, penA_2, penA_3, mraY, murD, ftsW_3, ftsZ, CUP32044.1, cobQ_2, CUP35056.1
Peptidoglycan synthesis, and Penicillin-binding Protein dimerisation domain: murE, penA_1, ddl, murF, ddrA, murC, murG, ugtP, murB, ftsW_2, mraZ, rsmH_2, penA_2, penA_3, mraY, murD, ftsW_3, ftsZ
Peptidoglycan synthesis, and Penicillin-binding Protein dimerisation domain: murE, penA_1, ddl, murF, murC, murG, murB, ftsW_2, penA_2, penA_3, mraY, murD, ftsW_3
Peptidoglycan synthesis: murE, ddl, murF, murC, murG, murB, mraY, murD
Mixed, incl. Cell morphogenesis, and TRAM domain: maf, mreB_1, mrdB, minD, minC, pbpA_2, CUO84344.1, CUO84424.1, mreB_2, CUO84471.1, CUO84489.1, CUO84517.1, CUO84543.1, miaA, miaB_2
Mixed, incl. Cell morphogenesis, and Regulation of cell division: mrdB, minD, minC, pbpA_2, CUO84344.1, CUO84424.1, mreB_2
Mixed, incl. TRAM domain, and FAD dependent protein: CUO84489.1, CUO84517.1, CUO84543.1, miaA, miaB_2
Carboxypeptidase activity, and Peptidoglycan catabolic process: CUN69900.1, CUN99181.1, sle1_1, CUO32807.1, cwlS_2, ripB, dacB_1, lytC, mrcA_1, mrcA_2, amiC, CUO83321.1, dacB_2, CUO93188.1, cwlC, CUP12918.1, dacB_3, bag_4, dacC, dacB_4
Carboxypeptidase activity: CUN99181.1, dacB_1, mrcA_1, mrcA_2, dacB_2, CUO93188.1, CUP12918.1, dacB_3, dacC, dacB_4
Carboxypeptidase activity: CUN99181.1, dacB_1, mrcA_1, dacC, dacB_4
NlpC/P60 family, and Parallel beta-helix repeat: CUO32807.1, cwlS_2, ripB, CUO83321.1, bag_4
Mixed, incl. Asp/Glu racemase, active site 2, and S1 domain: CUP16464.1, racE, CUP16562.1, cvfB, CUP16651.1
Cell differentiation, and Sigma-70 region 3: spmA, spmB, spo0A, spoIVB, CUN89275.1, CUN89312.1, CUN89350.1, spoIIIAE, CUN89415.1, CUN89453.1, CUN89481.1, CUN89519.1, CUN90035.1, gpr, spoIVA, spoIIE, CUO15937.1, CUO15966.1, hup, CUO31901.1, sigK_2, CUO34370.1, spoVAD, CUO34492.1, sigF_1, spoVFA, CUO40857.1, CUO42387.1, ydbD_1, CUO48610.1, sspC1, sleB_3, sigF_2, CUO80518.1, CUO83621.1, CUO85145.1, CUO85172.1, spoVT, spoIIAA, spoIIAB, sigF_3, CUP04723.1, ytgP_2, spoIIID, CUP16735.1, CUP17554.1, sigE, ydhD_2
Cell differentiation, and Sigma-70 region 3: spmA, spmB, spo0A, spoIVB, CUN89275.1, CUN89312.1, CUN89350.1, spoIIIAE, CUN89415.1, CUN89453.1, CUN89481.1, CUN89519.1, CUN90035.1, gpr, spoIVA, spoIIE, CUO31901.1, sigK_2, CUO34370.1, spoVAD, CUO34492.1, sigF_1, CUO42387.1, ydbD_1, CUO48610.1, sspC1, sleB_3, sigF_2, CUO80518.1, CUO83621.1, CUO85145.1, CUO85172.1, spoVT, spoIIAA, spoIIAB, sigF_3, CUP04723.1, ytgP_2, spoIIID, CUP16735.1, CUP17554.1, sigE
Cell differentiation: spmA, spmB, spo0A, spoIVB, CUN89275.1, CUN89312.1, CUN89350.1, spoIIIAE, CUN89415.1, CUN89453.1, CUN89481.1, CUN89519.1, CUN90035.1, gpr, spoIVA, spoIIE, CUO34370.1, spoVAD, CUO34492.1, sigF_1, CUO48610.1, sspC1, sigF_2, CUO80518.1, CUO83621.1, CUO85145.1, CUO85172.1, spoVT, spoIIAA, spoIIAB, sigF_3, CUP04723.1, ytgP_2, spoIIID, CUP16735.1, CUP17554.1, sigE
Cell differentiation: spo0A, spoIVB, CUN89275.1, CUN89312.1, CUN89350.1, spoIIIAE, CUN89415.1, CUN89453.1, CUN89481.1, CUN89519.1, CUN90035.1, gpr, spoIVA, spoIIE, CUO34370.1, spoVAD, CUO34492.1, CUO48610.1, sspC1, sigF_2, CUO80518.1, CUO83621.1, CUO85145.1, CUO85172.1, spoVT, CUP04723.1, ytgP_2, spoIIID, CUP16735.1, CUP17554.1, sigE
Cell differentiation, and YabP family: spo0A, spoIVB, CUN90035.1, gpr, spoIVA, spoIIE, CUO34370.1, spoVAD, CUO34492.1, CUO48610.1, sspC1, sigF_2, CUO80518.1, CUO83621.1, CUO85145.1, CUO85172.1, spoVT, CUP04723.1, ytgP_2, spoIIID, CUP16735.1, CUP17554.1, sigE
Cell differentiation: spo0A, spoIVB, CUN90035.1, gpr, spoIIE, CUO34370.1, spoVAD, CUO34492.1, sspC1, sigF_2, CUO80518.1, spoVT, CUP04723.1, spoIIID, CUP16735.1, CUP17554.1, sigE
Mixed, incl. RNA polymerase sigma-70, and Calcium: spo0A, spoIVB, spoIIE, sigF_2, CUO80518.1, spoVT, spoIIID, CUP16735.1, CUP17554.1, sigE
Mixed, incl. Calcium, and SpoVT-AbrB domain: spo0A, spoIVB, sigF_2, spoVT, spoIIID
SpoVA, and Spore germination: CUN90035.1, gpr, CUO34370.1, spoVAD, CUO34492.1, CUP04723.1
Stage III sporulation protein AC/AD family, and Sporulation: spoIIIAE, CUN89415.1, CUN89453.1, CUN89481.1, CUN89519.1
Mixed, incl. CspA-like domain, and Peptidase M23: prtP, CUN79159.1, CUN86552.1, cotS, CUO34626.1, CUO34646.1, CUO34675.1, CUO48562.1, CUO62183.1, CUO63839.1, spoIIQ, CUP02112.1, CUP09363.1, scpA_1, CUP16819.1, CUP16853.1
Mixed, incl. CspA-like domain, and Cilium or flagellum-dependent cell motility: prtP, CUN79159.1, cotS, CUO62183.1, CUO63839.1, CUP02112.1, CUP09363.1, scpA_1, CUP16819.1, CUP16853.1
Mixed, incl. CspA-like domain, and Protein kinase-like domain superfamily: CUN79159.1, cotS, CUO63839.1, CUP16819.1, CUP16853.1
Mixed, incl. SsuA/THI5-like, and Sulfate assimilation: CUN69469.1, CUN71926.1, ssuB_1, ssuC_1, CUO04918.1, CUO07242.1, ssuB_2, ssuC_2, ssuA, CUO14961.1, CUO19008.1, flr_2, CUP06632.1, CUP25924.1
Mixed, incl. SsuA/THI5-like, and HydE/PylB-like: ssuB_1, ssuC_1, ssuB_2, ssuC_2, ssuA, CUO14961.1, CUO19008.1, CUP06632.1
Sulfate assimilation, and 4Fe-4S dicluster domain: CUN69469.1, CUN71926.1, CUO04918.1, CUO07242.1, CUP25924.1
Mostly uncharacterized, incl. Double-stranded DNA binding, and HD domain: CUN80322.1, CUN80863.1, addA, addB, CUN80958.1, rsmI, yfiC, tpl, CUN91527.1, tmcAL, CUN97710.1, CUN97735.1, rlmCD_1, yhaM, yaaA, CUO15992.1, hslO, CUO21716.1, dnaD, dnaI_3, recD, ssb_1, CUO44135.1, yigZ, dgt_2, trmK, CUO56293.1, CUO63965.1, CUO63985.1, CUO75155.1, CUO83301.1, CUO83569.1, CUO90158.1, CUO90169.1, ydeM, CUP08283.1, rny
Mixed, incl. Double-stranded DNA binding, and tRNA binding: CUN80322.1, CUN80863.1, addA, addB, CUN80958.1, CUN91527.1, tmcAL, CUO15992.1, hslO, CUO21716.1, dnaD, dnaI_3, recD, ssb_1, CUO44135.1, yigZ, dgt_2, trmK, CUO56293.1, CUO63965.1, CUO63985.1, CUO75155.1, CUO83301.1, CUO90158.1, CUO90169.1, ydeM, CUP08283.1
Mostly uncharacterized, incl. Double-stranded DNA binding, and 4Fe4S-binding SPASM domain: CUN80322.1, CUN91527.1, tmcAL, CUO15992.1, hslO, CUO21716.1, dnaD, dnaI_3, ssb_1, CUO63965.1, CUO63985.1, CUO75155.1, CUO83301.1, CUO90158.1, CUO90169.1, ydeM, CUP08283.1
Mixed, incl. Regulation of DNA replication, and SASP, alpha/beta-type superfamily: CUN80322.1, dnaD, dnaI_3, ssb_1, CUO75155.1, CUP08283.1
